A KEGG organism pathway
Organism: Providencia zhijiangensis (Prokaryotes > Bacteria > Enterobacteria > Providencia)
The steps and any description are KEGG's general ones. This genome's genes are matched to them by orthology.
Only part of this genome's gene assignments is listed here.

Reactions:
Phosphatidylcholine => Linoleate. Phosphatidylcholine + H2O <=> 1-Acyl-sn-glycero-3-phosphocholine + Linoleate (R07064, EC 3.1.1.4). Catalysed by phospholipase A1/A2: pldA (QS795_016180).

This pathway is Linoleic acid metabolism - Providencia zhijiangensis.
KEGG pathway pzj00591
Class: Metabolism > Lipid metabolism
